Pyridoxal 5'-phosphate salvage in Oesophagostomum dentatum

Class: Cofactor metabolism. Proteins placed by automatic annotation (unreviewed entries).

Sub-pathway: pyridoxal 5'-phosphate from pyridoxal
Step 1 of 1: pyridoxal kinase (EC 2.7.1.35). Genes: OESDEN_22255 (A0A0B1S4L3), OESDEN_02398 (A0A0B1TQK3)
  pyridoxal + ATP = pyridoxal 5'-phosphate + ADP + H(+) [RHEA:10224]
  pyridoxine + ATP = pyridoxine 5'-phosphate + ADP + H(+) [RHEA:25108]
  pyridoxamine + ATP = pyridoxamine 5'-phosphate + ADP + H(+) [RHEA:25104]

Not placed at a step:
Other members. Genes: OESDEN_25331 (A0A0B1RPQ8)
